Sulfate assimilation in Schizophyllum amplum

Class: Sulfur metabolism. Proteins placed by automatic annotation (unreviewed entries).

Member: adenylyl-sulfate kinase (EC 2.7.1.25); sulfate adenylyltransferase (EC 2.7.7.4). Genes: MET3 (BD626DRAFT_474026, A0A550CXA2)
  adenosine 5'-phosphosulfate + ATP = 3'-phosphoadenylyl sulfate + ADP + H(+) [RHEA:24152]
  sulfate + ATP + H(+) = adenosine 5'-phosphosulfate + diphosphate [RHEA:18133]
